Organism: Anaerobacillus alkalidiazotrophicus. Proteins placed by automatic annotation (unreviewed entries).

Sub-pathway: N(2)-acetyl-L-ornithine from L-glutamate
Step 1 of 4: amino-acid N-acetyltransferase (EC 2.3.1.1); glutamate N-acetyltransferase (EC 2.3.1.35). Genes: argJ (BKP45_12885, A0A1S2M1S7)
  L-glutamate + acetyl-CoA = N-acetyl-L-glutamate + CoA + H(+) [RHEA:24292]
  N(2)-acetyl-L-ornithine + L-glutamate = N-acetyl-L-glutamate + L-ornithine [RHEA:15349]
Step 2 of 4: acetylglutamate kinase (EC 2.7.2.8). Genes: argB (BKP45_12890, A0A1S2M614)
  N-acetyl-L-glutamate + ATP = N-acetyl-L-glutamyl 5-phosphate + ADP [RHEA:14629]
Step 3 of 4: N-acetyl-gamma-glutamyl-phosphate reductase (EC 1.2.1.38). Genes: argC (BKP45_12880, A0A1S2M5B0)
  N-acetyl-L-glutamate 5-semialdehyde + phosphate + NADP(+) = N-acetyl-L-glutamyl 5-phosphate + NADPH + H(+) [RHEA:21588]
Step 4 of 4: acetylornithine transaminase (EC 2.6.1.11). Genes: argD (BKP45_12895, A0A1S2M168)
  N(2)-acetyl-L-ornithine + 2-oxoglutarate = N-acetyl-L-glutamate 5-semialdehyde + L-glutamate [RHEA:18049]

Sub-pathway: carbamoyl phosphate from bicarbonate
Step 1 of 1: carbamoyl-phosphate synthase (glutamine-hydrolyzing) (EC 6.3.5.5). Genes: carA (BKP45_19590, A0A1S2LZ76), carA (BKP45_12900, A0A1S2M225)
  hydrogencarbonate + L-glutamine + 2 ATP + H2O = carbamoyl phosphate + L-glutamate + 2 ADP + phosphate + 2 H(+) [RHEA:18633]
  L-glutamine + H2O = L-glutamate + NH4(+) [RHEA:15889]
Step 1 of 1: carbamoyl-phosphate synthase (glutamine-hydrolyzing) (EC 6.3.5.5); carbamoyl-phosphate synthase (ammonia) (EC 6.3.4.16). Genes: carB (BKP45_19595, A0A1S2LZ71), carB (BKP45_12905, A0A1S2M642)
  hydrogencarbonate + L-glutamine + 2 ATP + H2O = carbamoyl phosphate + L-glutamate + 2 ADP + phosphate + 2 H(+) [RHEA:18633]
  hydrogencarbonate + NH4(+) + 2 ATP = carbamoyl phosphate + 2 ADP + phosphate + 2 H(+) [RHEA:18029]

Sub-pathway: L-arginine from L-ornithine and carbamoyl phosphate
Step 2 of 3: argininosuccinate synthase (EC 6.3.4.5). Genes: argG (BKP45_11750, A0A1S2M4Y5)
  L-citrulline + L-aspartate + ATP = 2-(N(omega)-L-arginino)succinate + AMP + diphosphate + H(+) [RHEA:10932]
Step 3 of 3: argininosuccinate lyase (EC 4.3.2.1). Genes: argH (BKP45_11755, A0A1S2M1A8)
  2-(N(omega)-L-arginino)succinate = fumarate + L-arginine [RHEA:24020]

Not placed at a step:
Other members. Genes: argR (BKP45_09635, A0A1S2M909)

Pathway: L-arginine biosynthesis (amino-acid biosynthesis) in Anaerobacillus alkalidiazotrophicus.
